DUMP biosynthesis in Acanthaster planci

Class: Pyrimidine metabolism. Proteins placed by automatic annotation (unreviewed entries).

Sub-pathway: dUMP from dCTP (dUTP route)
Step 2 of 2: dUTP diphosphatase (EC 3.6.1.23). Genes: LOC110974540 (A0A8B7XMC3)
  dUTP + H2O = dUMP + diphosphate + H(+) [RHEA:10248]
